Rhodospirillum rubrum ATCC 11170

Carbohydrate-active enzymes of this genome, by CAZy family (locus or protein name [GenBank protein]).
Taxonomy ID: 269796
Lineage: cellular organisms; Bacteria; Pseudomonadati; Pseudomonadota; Alphaproteobacteria; Rhodospirillales; Rhodospirillaceae; Rhodospirillum; Rhodospirillum rubrum
Glycoside Hydrolases (GH) in 28 proteins; GlycosylTransferases (GT) in 67 proteins; Carbohydrate Esterases (CE) in 1 proteins; Carbohydrate-Binding Modules (CBM) in 6 proteins

GH3
  Rru_A1777 [ABC22577.1]
  Rru_A3299 [ABC24094.1]
GH13
  Rru_A0507 [ABC21311.1]
  Rru_A1604 [ABC22404.1]
  Rru_A1605 [ABC22405.1]
  Rru_A2294 [ABC23094.1]
GH15
  Rru_A3302 [ABC24097.1]
GH18
  Rru_A3722 [ABC24516.1]
GH23
  Rru_A0177 (probable fragment) [ABC20982.1]
  Rru_A0267 [ABC21072.1]
  Rru_A1866 [ABC22666.1]
  Rru_A0638 [ABC21442.1]
GH77
  Rru_A1607 [ABC22407.1]
GH102
  Rru_A3607 [ABC24401.1]
GH103
  Rru_A1706 [ABC22506.1]
GH108
  Rru_A2137 [ABC22937.1]
GH130
  Rru_A0926 [ABC21727.1]
GH144
  Rru_A3301 [ABC24096.1]
GH186
  Rru_A2135 [ABC22935.1]
  Rru_A3145 [ABC23940.1]
GH191
  Rru_A2649 (fragment) [ABC23446.1]
GHnc
  Rru_A2548 [ABC23348.1]
GT2
  Rru_A0064 [ABC20869.1]
  Rru_A0938 [ABC21739.1]
  Rru_A1005 [ABC21806.1]
  Rru_A1511 (possible fragment) [ABC22312.1]
  Rru_A2124 [ABC22924.1]
  Rru_A2133 [ABC22933.1]
  Rru_A2494 [ABC23294.1]
  Rru_A2495 [ABC23295.1]
  Rru_A2733 [ABC23530.1]
  Rru_A2737 [ABC23534.1]
  Rru_A2924 [ABC23721.1]
  Rru_A3090 [ABC23885.1]
  Rru_A3408 [ABC24202.1]
GT2+GT4
  Rru_B0005 [ABC24601.1]
  Rru_B0044 [ABC24640.1]
GT4
  Rru_A0133 [ABC20938.1]
  Rru_A0229 [ABC21034.1]
  Rru_A0579 [ABC21383.1]
  Rru_A0583 [ABC21387.1]
  Rru_A0925 [ABC21726.1]
  Rru_A1496 [ABC22297.1]
  Rru_A2345 [ABC23145.1]
  Rru_A2492 [ABC23292.1]
  Rru_A2493 (possible fragment) [ABC23293.1]
  Rru_A2738 [ABC23535.1]
  Rru_A2923 [ABC23720.1]
  Rru_A2938 [ABC23735.1]
  Rru_A3091 [ABC23886.1]
  Rru_A3096 [ABC23891.1]
  Rru_A3105 [ABC23900.1]
  Rru_A3107 [ABC23902.1]
  Rru_A3125 [ABC23920.1]
  Rru_A3347 [ABC24141.1]
  Rru_A3376 [ABC24170.1]
  Rru_A3658 [ABC24452.1]
  Rru_B0007 [ABC24603.1]
GT5
  Rru_A2245 [ABC23045.1]
GT9
  Rru_A2230 [ABC23030.1]
  Rru_A3375 [ABC24169.1]
GT19
  Rru_A1599 [ABC22399.1]
GT20
  Rru_A2485 [ABC23285.1]
GT25
  Rru_A2231 [ABC23031.1]
GT26
  Rru_A1484 [ABC22285.1]
  Rru_A3717 [ABC24511.1]
GT28
  Rru_A0950 [ABC21751.1]
GT30
  Rru_A0581 [ABC21385.1]
GT35
  Rru_A2244 [ABC23044.1]
GT41
  Rru_A2742 [ABC23539.1]
  Rru_A2855 [ABC23652.1]
  Rru_A2859 [ABC23656.1]
  Rru_A2920 [ABC23717.1]
GT41+GT2+GTnc
  Rru_A2348 [ABC23148.1]
GT51
  Rru_A0027 [ABC20832.1]
  Rru_A0105 [ABC20910.1]
  Rru_A2147 [ABC22947.1]
  Rru_A2520 [ABC23320.1]
  Rru_A3393 [ABC24187.1]
GT119
  Rru_A3679 [ABC24473.1]
  Rru_A0951 [ABC21752.1]
GT121
  Rru_A3094 [ABC23889.1]
GT140
  Rru_A2640 [ABC23437.1]
GTnc
  Rru_A0934 [ABC21735.1]
  Rru_B0003 [ABC24599.1]
CE11
  Rru_A0943 [ABC21744.1]
CBM48+GH13
  Rru_A0505 [ABC21309.1]
  Rru_A0506 [ABC21310.1]
  Rru_A1606 [ABC22406.1]
  Rru_A2295 [ABC23095.1]
  Rru_A2576 [ABC23373.1]
  Rru_A2577 [ABC23374.1]